Organism: Pseudomassariella vexata. Proteins placed by automatic annotation (unreviewed entries).

Sub-pathway: (S)-3-hydroxy-3-methylglutaryl-CoA from 3-isovaleryl-CoA
Step 2 of 3: methylcrotonoyl-CoA carboxylase (EC 6.4.1.4). Genes: BCR38DRAFT_42887 (A0A1Y2DMU2)
  3-methylbut-2-enoyl-CoA + hydrogencarbonate + ATP = 3-methyl-(2E)-glutaconyl-CoA + ADP + phosphate + H(+) [RHEA:13589]

Pathway: L-leucine degradation (amino-acid degradation) in Pseudomassariella vexata.
